A KEGG organism pathway
Organism: Betta splendens (Siamese fighting fish) (Eukaryotes > Animals > Fishes > other Teleostei)
Projected from a reference pathway through KEGG orthologs, so not all of it need apply to this organism.

Reactions:
  Riboflavin => FMN. ATP + Riboflavin <=> ADP + FMN (R00549, EC 2.7.1.26). Catalysed by riboflavin kinase: rfk (114863218).
  FMN => FAD. ATP + FMN <=> Diphosphate + FAD (R00161, EC 2.7.7.2). Catalysed by FAD synthetase: flad1 (114843646).
  FMN => Riboflavin. FMN + H2O <=> Riboflavin + Orthophosphate (R00548, EC 3.1.3.2). Catalysed by tartrate-resistant acid phosphatase type 5: acp5a (114862218); low molecular weight phosphotyrosine protein phosphatase: acp1 (114849490); lysosomal acid phosphatase: 114849869, 114849875.
  Riboflavin => Reduced riboflavin. Reduced riboflavin + NADP+ <=> Riboflavin + NADPH + H+ (R05707, EC 1.5.1.30). Catalysed by biliverdin reductase / flavin reductase: blvrb (114867627).
  FAD => FMN. FAD + H2O <=> AMP + FMN (R00160, EC 3.6.1.9). Catalysed by ectonucleotide pyrophosphatase/phosphodiesterase family member 1/3: enpp1 (114849871), 114866092.
  FAD => FADH2. FAD + NADPH + H+ <=> FADH2 + NADP+ (R09520, EC 1.5.1.30). Catalysed by biliverdin reductase / flavin reductase: blvrb.

Name of this pathway: Riboflavin metabolism - Betta splendens (Siamese fighting fish)
KEGG pathway bspl00740
Class: Metabolism > Metabolism of cofactors and vitamins
